Organism: Origma solitaria. Proteins placed by automatic annotation (unreviewed entries).

Sub-pathway: N-acetyl-alpha-D-glucosamine 1-phosphate from alpha-D-glucosamine 6-phosphate (route I)
Step 1 of 2: glucosamine-phosphate N-acetyltransferase (EC 2.3.1.4). Genes: Gnpnat1 (ORISOL_R09856, A0A7K6DRJ7)
  D-glucosamine 6-phosphate + acetyl-CoA = N-acetyl-D-glucosamine 6-phosphate + CoA + H(+) [RHEA:10292]
Step 2 of 2: phosphoacetylglucosamine mutase (EC 5.4.2.3). Genes: Pgm3 (ORISOL_R14049, A0A7K6D078)
  N-acetyl-alpha-D-glucosamine 1-phosphate = N-acetyl-D-glucosamine 6-phosphate [RHEA:23804]

Sub-pathway: alpha-D-glucosamine 6-phosphate from D-fructose 6-phosphate
Step 1 of 1: glutamine--fructose-6-phosphate transaminase (isomerizing) (EC 2.6.1.16). Genes: Gfpt1 (ORISOL_R08357, A0A7K6DJM9)
  D-fructose 6-phosphate + L-glutamine = D-glucosamine 6-phosphate + L-glutamate [RHEA:13237]

Pathway: UDP-N-acetyl-alpha-D-glucosamine biosynthesis (nucleotide-sugar biosynthesis) in Origma solitaria.
